Protein neddylation in Balaenoptera musculus

Class: Protein modification. Proteins placed by automatic annotation (unreviewed entries).

Other members. Genes: NAE1 (A0A8B8W009), UBA3 (A0A8B8YS89)
